Organism: Daucus carota
Source: MapMan bin assignment (PLAZA 5.0)

Genes assigned to this bin (8):
DCAR_005889, DCAR_010467, DCAR_011810, DCAR_011811, DCAR_015414, DCAR_024021, DCAR_028569, DCAR_028850

MapMan bin: Multi-process regulation > phosphatidylinositol and inositol phosphate system > degradation > phosphatidylinositol phospholipase C (PI-PLC)
Identifier: 27.5.2.8
Parent bin: Multi-process regulation > phosphatidylinositol and inositol phosphate system > degradation
